Archaella in Enterocloster bolteae ATCC BAA-613

Genome GCF_002234575.2 (Clostridia); 1 of 14 orthologous groups present.

- AbfR1, Transcriptional regulator of archaellar biosynthesis/biofilm formation AfbR (COG3355): CGC65_RS08955 (WP_002565954.1, 85 aa)
Not found in this genome: ArlA (COG1681), ArlJ (COG1955), ArlH (COG2874), ArlD (COG3351), ArlC (COG3352), ArlF (COG3353), ArlG (COG3354), ArnR (COG4742), ArlK (COG6082), ArlX (COG6090), CheF (COG2469), EarA (COG3373), TbsP (COG6084)
